Chlorella Ohadii GEM (fayazsoleymani/c_ohadii_GEM): superpathway of pyrimidine deoxyribonucleotides de novo biosynthesis (E. coli)
Organism: Chlorella ohadii
7 reactions and 13 genes.

reaction | equation | compartment | EC | gene rule | PMID
MTR kinase;5'-methylthioribose kinase | 5-(methylsulfanyl)-alpha-D-ribose + ATP => S-methyl-5-thio-alpha-D-ribose 1-phosphate + H+ + ADP | cytoplasm | 2.7.1.100 | KAI7845849.1 | -
dUDP kinase | dUDP + ATP => dUTP + ADP | cytoplasm | 2.7.4.6 | (KAI7844367.1 and KAI7845218.1) or KAI7840054.1 | -
C36-phenolphthiodiolenone A reductase | C36-phenolphthiodiolenone A + H+ + NADPH => C36-phenolphthiodiolone A + NADP+ | mitochondrion | - | KAI7842589.1 | -
dUTP diphosphatase;dUTP pyrophosphohydrolase;deoxyuridine 5'-triphosphate nucleotidohydrolase | H2O + dUTP => H+ + diphosphate + dUMP | mitochondrion | 3.6.1.23, 3.6.1.9 | KAI7844965.1 | -
5-carboxymethylaminomethyluridine-tRNA synthase | Acceptor + glycine + GTP + METHYLENE-THF-GLU-N + H2O + tRNA-2-thiouridine34 => DIHYDROFOLATE-GLU-N + Donor-H2 + GDP + tRNA-containing-5-CarbMeAminome-2-ThioU + phosphate + 2 H+ | cytoplasm | - | KAI7840665.1 or KAI7843456.1 or KAI7843457.1 | -
4alpha,14alpha-dimethyl-5alpha-cholesta-8,24-dien-3beta-ol demethylase | 4alpha,14alpha-dimethyl-5alpha-cholesta-8,24-dien-3beta-ol + 3 oxygen + 3 Red-NADPH-Hemoprotein-Reductases => 4alpha-methyl-5alpha-cholesta-8,14,24-trien-3beta-ol + H+ + 4 H2O + 3 Ox-NADPH-Hemoprotein-Reductases + formate | endoplasmicReticulum | 1.14.14.154 | KAI7840258.1 | -
ubiquitin-activating enzyme;ubiquitin:[E1 ubiquitin-activating enzyme] ligase;NEDD8-activating enzyme E1 catalytic subunit | Ubiquitin-C-Terminal-Glycine + Ubiquitin-activating-protein-E1-L-cys + ATP => AMP + diphosphate + S-ubiquitinyl-UAP-E1-L-cysteine | cytoplasm | 6.2.1.45 | KAI7835774.1 or KAI7836785.1 or KAI7841014.1 | -